Organism: Colletotrichum plurivorum. Proteins placed by automatic annotation (unreviewed entries).

Other members. Genes: CPLU01_00883 (A0A8H6NQS8)

Pathway: pyridoxal 5'-phosphate salvage (cofactor metabolism) in Colletotrichum plurivorum.
